Pentose and glucuronate interconversions - Natrinema pallidum
KEGG pathway npl00040
Organism: Natrinema pallidum (Prokaryotes > Archaea > Methanobacteriota > Natrinema)
Genes are placed on KEGG's reference pathway by orthology. The organism may not use every step.
Class: Metabolism > Carbohydrate metabolism

## Reactions
- UDP-glucose <=> UDP-glucuronate. UDP-glucose + H2O + 2 NAD+ <=> UDP-glucuronate + 2 NADH + 2 H+ (R00286, EC 1.1.1.22). Catalysed by UDPglucose 6-dehydrogenase: FGF80_05690.
- D-Xylose => D-Xylono-1,4-lactone. D-Xylose + NADP+ <=> D-Xylono-1,4-lactone + NADPH + H+ (R12643, EC 1.1.1.424). Catalysed by D-xylose 1-dehydrogenase (NADP+, D-xylono-1,4-lactone-forming): FGF80_15705.
- 4-Deoxy-L-threo-hex-4-enopyranuronate <=> 5-Dehydro-4-deoxy-D-glucuronate (R13196, EC 4.2.99.25). Catalysed by unsaturated pyranuronate lyase: FGF80_07145.
